Vesicle trafficking > Golgi-ER retrograde trafficking > protein cargo receptor activities
Zoysia japonica ssp. nagirizaki, MapMan bin assignment (PLAZA 5.0)

Identifier: 22.2.2
Parent bin: Vesicle trafficking > Golgi-ER retrograde trafficking
Child terms with annotated genes: Vesicle trafficking > Golgi-ER retrograde trafficking > protein cargo receptor activities > cargo receptor (ERV-A) (2); Vesicle trafficking > Golgi-ER retrograde trafficking > protein cargo receptor activities > cargo receptor (PDI-C) (1); Vesicle trafficking > Golgi-ER retrograde trafficking > protein cargo receptor activities > K/HDEL-signature cargo receptor (ERD2) (2); Vesicle trafficking > Golgi-ER retrograde trafficking > protein cargo receptor activities > membrane protein cargo receptor (RER1) (4)

Vesicle trafficking > Golgi-ER retrograde trafficking > protein cargo receptor activities > cargo receptor (ERV-A) (2):
Zjn_sc00002.1.g03260.1.sm.mkhc Zjn_sc00058.1.g01070.1.sm.mkhc

Vesicle trafficking > Golgi-ER retrograde trafficking > protein cargo receptor activities > cargo receptor (PDI-C) (1):
- Zjn_sc00060.1.g00100.1.am.mkhc

Vesicle trafficking > Golgi-ER retrograde trafficking > protein cargo receptor activities > K/HDEL-signature cargo receptor (ERD2) (2):
Zjn_sc00027.1.g03940.1.sm.mkhc, Zjn_sc00052.1.g01260.1.cf.mkhc

Vesicle trafficking > Golgi-ER retrograde trafficking > protein cargo receptor activities > membrane protein cargo receptor (RER1) (4):
Zjn_sc00043.1.g01100.1.sm.mkhc, Zjn_sc00068.1.g02630.1.sm.mkhc, Zjn_sc00081.1.g00100.1.sm.mkhc, Zjn_sc00005.1.g08230.1.sm.mkhc
